EMBL GEMs Celeribacter halophilus CGMCC 1 8891: Lysine metabolism
Organism: Celeribacter halophilus CGMCC 1 8891
16 reactions and 8 genes.
The model file names no subsystems; reactions are grouped by the subsystem or pathway that their identifiers have in BiGG, VMH, KEGG or MetaCyc, so a group may be only a fragment of its pathway.

1. Lysine oxygenase (LYSMO), EC 1.13.12.2
   L-Lysine + O2 → CO2 + H+ + H2O + 5-Aminopentanamide  (cytosol)

2. APENTAMAH, EC 3.5.1.30
   H2O + 5-Aminopentanamide → 5-Aminopentanoate + Ammonia  (cytosol)
   Genes: WP_082715415.1

3. 5-aminopentanoate:2-oxoglutarate aminotransferase (APTNAT), EC 2.6.1.48
   2-Oxoglutarate + 5-Aminopentanoate ⇌ L-Glutamate + 5-Oxopentanoate  (cytosol)

4. 2 aminoadipate transaminase (AATA), EC 2.6.1.39
   L-Glutamate + 2 Oxoadipate ⇌ 2-Oxoglutarate + L 2 Aminoadipate  (cytosol)

5. D Lysine2 oxoglutarate aminotransferase (DLYSOXGAT)
   2-Oxoglutarate + D-Lysine ⇌ D-Glutamate + 6-Amino-2-oxohexanoate  (cytosol)

6. PPD2CSPp spontaneous cyclization reaction (AOXHEXCYCL)
   6-Amino-2-oxohexanoate ⇌ H2O + Delta1-Piperideine-2-carboxylate  (cytosol)

7. L PipecolateNADP 2 oxidoreductase (1PPDCRc), EC 1.5.1.21
   H+ + NADPH + Delta1-Piperideine-2-carboxylate → NADP+ + L-Pipecolate  (cytosol)
   Genes: LX82_RS03390

8. L Pipecolateoxygen 1 6 oxidoreductase (LPCOXc), EC 1.5.3.7
   O2 + L-Pipecolate → H+ + Hydrogen peroxide + 2,3,4,5-Tetrahydropyridine-2-carboxylate  (cytosol)
   Genes: LX82_RS16925

9. AAPSAS (AADSACYCL), EC 1.2.1.31, 1.4.1.18
   H+ + H2O + 2,3,4,5-Tetrahydropyridine-2-carboxylate ⇌ L 2 Aminoadipate 6 semialdehyde  (cytosol)

10. L-aminoadipate-semialdehyde dehydrogenase (NADH) (AASAD3), EC 1.2.1.31
   H2O + NAD+ + L 2 Aminoadipate 6 semialdehyde → 2 H+ + NADH + L 2 Aminoadipate  (cytosol)

11. Glutarate-semialdehyde:NAD+ oxidoreductase (OXPTNDH), EC 1.2.1.20
   H2O + NAD+ + 5-Oxopentanoate → 2 H+ + NADH + Glutarate  (cytosol)
   Genes: LX82_RS00045 or LX82_RS17085

12. Glutaryl-CoA synthetase (GLCOAS), EC 6.2.1.6
   ATP + CoA + Glutarate → ADP + Phosphate + Glutaryl-CoA  (cytosol)
   Genes: sucD

13. Glutaryl-CoA dehydrogenase (citosol) (GLUTCOADHc), EC 1.3.99.7
   FAD + H+ + Glutaryl-CoA → Crotonoyl-CoA + CO2 + FADH2  (cytosol)

14. Lysine racemase (LYSRC), EC 5.1.1.9
   L-Lysine ⇌ D-Lysine  (cytosol)

15. 2 Oxoadipatelipoamde 2 oxidoreductase decarboxylating and acceptor succinylating (OXOADLR), EC 1.2.4.2
   H+ + 2 Oxoadipate + Lipoamide → CO2 + S-Glutaryldihydrolipoamide  (cytosol)
   Genes: odhB

16. Glutaryl CoAdihydrolipoamide S succinyltransferase (GLCOASYNT), EC 2.3.1.61
   CoA + S-Glutaryldihydrolipoamide → Dihydrolipoamide + Glutaryl-CoA  (cytosol)
   Genes: LX82_RS09530

Genes: LX82_RS03390, WP_082715415.1, sucD, LX82_RS09530, LX82_RS16925, odhB, LX82_RS00045, LX82_RS17085